TCA cycle, glyoxylate bypass in Variovorax paradoxus B4

Genome GCF_000463015.1 (Betaproteobacteria); 2 of 2 orthologous groups present.

- AceA, Isocitrate lyase (COG2224; EC 4.1.3.1): VAPA_RS09695 (WP_012747006.1, 439 aa)
  D-threo-isocitrate = glyoxylate + succinate
- AceB, Malate synthase (COG2225; EC 2.3.3.9): VAPA_RS02640 (WP_021005221.1, 724 aa)
  glyoxylate + acetyl-CoA + H2O = (S)-malate + CoA + H(+)
